MapMan bin: Photosynthesis > photophosphorylation > chlororespiration > NADH dehydrogenase-like (NDH) complex > assembly and maintenance > assembly factor (CRR6)
Species: Durio zibethinus
Database: MapMan bin assignment (PLAZA 5.0)
Identifier: 1.1.8.1.6.5
Parent bin: Photosynthesis > photophosphorylation > chlororespiration > NADH dehydrogenase-like (NDH) complex > assembly and maintenance

Genes assigned to this bin (2):
- Duzib168G1701
- Duzib187G0567
